L-isoleucine biosynthesis in Thauera terpenica 58Eu

Class: Amino-acid biosynthesis. Proteins placed by automatic annotation (unreviewed entries).

Sub-pathway: 2-oxobutanoate from L-threonine
Step 1 of 1: threonine ammonia-lyase (EC 4.3.1.19). Genes: ilvA (M622_00640, S9ZRR7)
  L-threonine = 2-oxobutanoate + NH4(+) [RHEA:22108]

Sub-pathway: L-isoleucine from 2-oxobutanoate
Step 1 of 4: acetolactate synthase (EC 2.2.1.6). Genes: M622_08515 (S9Z904), M622_08520 (S9ZGM3), M622_10300 (S9ZQH9), M622_10305 (S9ZTP2)
  2 pyruvate + H(+) = (2S)-2-acetolactate + CO2 [RHEA:25249]
Step 2 of 4: ketol-acid reductoisomerase (NADP(+)) (EC 1.1.1.86); ketol-acid reductoisomerase [NAD(P)(+)] (EC 1.1.1.383). Genes: ilvC (M622_10310, T0B275)
  (2R)-2,3-dihydroxy-3-methylbutanoate + NADP(+) = (2S)-2-acetolactate + NADPH + H(+) [RHEA:22068]
  (2R,3R)-2,3-dihydroxy-3-methylpentanoate + NADP(+) = (S)-2-ethyl-2-hydroxy-3-oxobutanoate + NADPH + H(+) [RHEA:13493]
Step 3 of 4: dihydroxy-acid dehydratase (EC 4.2.1.9). Genes: ilvD (M622_07305, S9ZA41)
  (2R)-2,3-dihydroxy-3-methylbutanoate = 3-methyl-2-oxobutanoate + H2O [RHEA:24809]
  (2R,3R)-2,3-dihydroxy-3-methylpentanoate = (S)-3-methyl-2-oxopentanoate + H2O [RHEA:27694]
Step 3 of 4: dihydroxy-acid dehydratase (EC 4.2.1.9). Genes: ilvD (M622_14455, T0AS93)
  (2R,3R)-2,3-dihydroxy-3-methylpentanoate = (S)-3-methyl-2-oxopentanoate + H2O [RHEA:27694]
  (2R)-2,3-dihydroxy-3-methylbutanoate = 3-methyl-2-oxobutanoate + H2O [RHEA:24809]
Step 4 of 4: branched-chain-amino-acid transaminase (EC 2.6.1.42). Genes: ilvE (M622_16845, S9ZCY0)
  L-leucine + 2-oxoglutarate = 4-methyl-2-oxopentanoate + L-glutamate [RHEA:18321]
  L-isoleucine + 2-oxoglutarate = (S)-3-methyl-2-oxopentanoate + L-glutamate [RHEA:24801]
  L-valine + 2-oxoglutarate = 3-methyl-2-oxobutanoate + L-glutamate [RHEA:24813]
